Trehalose biosynthesis in Cereibacter azotoformans

Class: Glycan biosynthesis. Proteins placed by automatic annotation (unreviewed entries).

Member: alpha,alpha-trehalose-phosphate synthase (UDP-forming) (EC 2.4.1.15). Genes: C8J28_11240 (A0A2T5K2S8)
  D-glucose 6-phosphate + UDP-alpha-D-glucose = alpha,alpha-trehalose 6-phosphate + UDP + H(+) [RHEA:18889]
Member: trehalose-phosphatase (EC 3.1.3.12). Genes: C8J28_11241 (A0A2T5K2U8)
  alpha,alpha-trehalose 6-phosphate + H2O = alpha,alpha-trehalose + phosphate [RHEA:23420]
Other members. Genes: C8J28_102308 (A0A2T5KDP6)
